EMBL GEMs Alicyclobacillus mali NBRC 102425: Cell Envelope Biosynthesis
Organism: Alicyclobacillus mali NBRC 102425
104 reactions and 48 genes.
The model file names no subsystems; reactions are grouped by the subsystem or pathway that their identifiers have in BiGG, VMH, KEGG or MetaCyc, so a group may be only a fragment of its pathway.

1. 3-oxoacyl-[acyl-carrier-protein] reductase (n-C4:0), EC 1.1.1.100
   Acetoacetyl-ACP + H+ + Nicotinamide adenine dinucleotide phosphate - reduced <=> (3R)-3-Hydroxyacyl-[acyl-carrier protein] + Nicotinamide adenine dinucleotide phosphate  (cytosol)
   Genes: WP_067849931.1 or WP_067850068.1 or WP_067850069.1 or WP_067851077.1 or WP_067851286.1

2. 3-hydroxyacyl-[acyl-carrier-protein] dehydratase (n-C4:0), EC 4.2.1.58
   (3R)-3-Hydroxyacyl-[acyl-carrier protein] => But-2-enoyl-[acyl-carrier protein] + H2O  (cytosol)
   Genes: WP_067846606.1

3. Enoyl-[acyl-carrier-protein] reductase (NADH) (n-C4:0), EC 2.3.1.-
   But-2-enoyl-[acyl-carrier protein] + H+ + Nicotinamide adenine dinucleotide - reduced => Butyryl-ACP (n-C4:0ACP) + Nicotinamide adenine dinucleotide  (cytosol)

4. 3-oxoacyl-[acyl-carrier-protein] synthase (n-C6:0), EC 2.3.1.86
   Butyryl-ACP (n-C4:0ACP) + H+ + Malonyl-[acyl-carrier protein] => 3-Oxohexanoyl-[acyl-carrier protein] + Acyl carrier protein + CO2  (cytosol)
   Genes: WP_067847140.1 or WP_067851265.1 or WP_082744034.1

5. 3-oxoacyl-[acyl-carrier-protein] reductase (n-C6:0), EC 2.3.1.86
   3-Oxohexanoyl-[acyl-carrier protein] + H+ + Nicotinamide adenine dinucleotide phosphate - reduced <=> (R)-3-Hydroxyhexanoyl-[acyl-carrier protein] + Nicotinamide adenine dinucleotide phosphate  (cytosol)
   Genes: WP_067849931.1 or WP_067850068.1 or WP_067850069.1 or WP_067851077.1 or WP_067851286.1

6. 3-hydroxyacyl-[acyl-carrier-protein] dehydratase (n-C6:0), EC 4.2.1.59
   (R)-3-Hydroxyhexanoyl-[acyl-carrier protein] => H2O + Trans-Hex-2-enoyl-[acyl-carrier protein]  (cytosol)
   Genes: WP_067846606.1

7. Enoyl-[acyl-carrier-protein] reductase (NADPH) (n-C6:0), EC 2.3.1.86
   H+ + Nicotinamide adenine dinucleotide phosphate - reduced + Trans-Hex-2-enoyl-[acyl-carrier protein] => Hexanoyl-ACP (n-C6:0ACP) + Nicotinamide adenine dinucleotide phosphate  (cytosol)

8. 3-oxoacyl-[acyl-carrier-protein] synthase (n-C8:0), EC 2.3.1.86
   H+ + Hexanoyl-ACP (n-C6:0ACP) + Malonyl-[acyl-carrier protein] => 3-Oxooctanoyl-[acyl-carrier protein] + Acyl carrier protein + CO2  (cytosol)
   Genes: WP_067847140.1 or WP_067851265.1 or WP_082744034.1

9. 3-oxoacyl-[acyl-carrier-protein] reductase (n-C8:0), EC 2.3.1.86
   3-Oxooctanoyl-[acyl-carrier protein] + H+ + Nicotinamide adenine dinucleotide phosphate - reduced <=> (R)-3-Hydroxyoctanoyl-[acyl-carrier protein] + Nicotinamide adenine dinucleotide phosphate  (cytosol)
   Genes: WP_067849931.1 or WP_067850068.1 or WP_067850069.1 or WP_067851077.1 or WP_067851286.1

10. 3-hydroxyacyl-[acyl-carrier-protein] dehydratase (n-C8:0), EC 4.2.1.59
   (R)-3-Hydroxyoctanoyl-[acyl-carrier protein] => H2O + Trans-Oct-2-enoyl-[acyl-carrier protein]  (cytosol)
   Genes: WP_067846606.1

11. Enoyl-[acyl-carrier-protein] reductase (NADH) (n-C8:0), EC 2.3.1.-
   H+ + Nicotinamide adenine dinucleotide - reduced + Trans-Oct-2-enoyl-[acyl-carrier protein] => Nicotinamide adenine dinucleotide + Octanoyl-ACP (n-C8:0ACP)  (cytosol)

12. 3-oxoacyl-[acyl-carrier-protein] synthase (n-C10:0), EC 2.3.1.86
   H+ + Malonyl-[acyl-carrier protein] + Octanoyl-ACP (n-C8:0ACP) => 3-Oxodecanoyl-[acyl-carrier protein] + Acyl carrier protein + CO2  (cytosol)
   Genes: WP_067847140.1 or WP_067851265.1 or WP_082744034.1

13. 3-oxoacyl-[acyl-carrier-protein] reductase (n-C10:0), EC 2.3.1.86
   3-Oxodecanoyl-[acyl-carrier protein] + H+ + Nicotinamide adenine dinucleotide phosphate - reduced <=> (R)-3-Hydroxydecanoyl-[acyl-carrier protein] + Nicotinamide adenine dinucleotide phosphate  (cytosol)
   Genes: WP_067849931.1 or WP_067850068.1 or WP_067850069.1 or WP_067851077.1 or WP_067851286.1

14. 3-hydroxyacyl-[acyl-carrier-protein] dehydratase (n-C10:0), EC 4.2.1.59
   (R)-3-Hydroxydecanoyl-[acyl-carrier protein] => H2O + Trans-Dec-2-enoyl-[acyl-carrier protein]  (cytosol)
   Genes: WP_067846606.1

15. Trans-2-decenoyl-ACP isomerase
   Trans-Dec-2-enoyl-[acyl-carrier protein] <=> Cis-dec-3-enoyl-[acyl-carrier protein] (n-C10:1)  (cytosol)

16. 3-oxoacyl-[acyl-carrier-protein] synthase (n-C12:1), EC 2.3.1.41
   Cis-dec-3-enoyl-[acyl-carrier protein] (n-C10:1) + H+ + Malonyl-[acyl-carrier protein] => 3-oxo-cis-dodec-5-enoyl-[acyl-carrier protein] + Acyl carrier protein + CO2  (cytosol)
   Genes: WP_067847140.1 or WP_067851265.1 or WP_082744034.1

17. 3-oxoacyl-[acyl-carrier-protein] reductase (n-C12:1), EC 1.1.1.100
   3-oxo-cis-dodec-5-enoyl-[acyl-carrier protein] + H+ + Nicotinamide adenine dinucleotide phosphate - reduced => (R)-3-hydroxy-cis-dodec-5-enoyl-[acyl-carrier protein] + Nicotinamide adenine dinucleotide phosphate  (cytosol)
   Genes: WP_067849931.1 or WP_067850068.1 or WP_067850069.1 or WP_067851077.1 or WP_067851286.1

18. 3-hydroxyacyl-[acyl-carrier-protein] dehydratase (n-C12:1), EC 4.2.1.61
   (R)-3-hydroxy-cis-dodec-5-enoyl-[acyl-carrier protein] => H2O + Trans-3-cis-5-dodecenoyl-[acyl-carrier protein]  (cytosol)
   Genes: WP_067846606.1

19. Enoyl-[acyl-carrier-protein] reductase (NADH) (n-C12:1), EC 1.3.1.9
   H+ + Nicotinamide adenine dinucleotide - reduced + Trans-3-cis-5-dodecenoyl-[acyl-carrier protein] => Cis-dodec-5-enoyl-[acyl-carrier protein] (n-C12:1) + Nicotinamide adenine dinucleotide  (cytosol)

20. 3-oxoacyl-[acyl-carrier-protein] synthase (n-C14:1), EC 2.3.1.41
   Cis-dodec-5-enoyl-[acyl-carrier protein] (n-C12:1) + H+ + Malonyl-[acyl-carrier protein] => 3-oxo-cis-myristol-7-eoyl-[acyl-carrier protein] + Acyl carrier protein + CO2  (cytosol)
   Genes: WP_067847140.1 or WP_067851265.1 or WP_082744034.1

21. 3-oxoacyl-[acyl-carrier-protein] reductase (n-C14:1), EC 1.1.1.100
   3-oxo-cis-myristol-7-eoyl-[acyl-carrier protein] + H+ + Nicotinamide adenine dinucleotide phosphate - reduced => (R)-3-hydroxy-cis-myristol-7-eoyl-[acyl-carrier protein] + Nicotinamide adenine dinucleotide phosphate  (cytosol)
   Genes: WP_067849931.1 or WP_067850068.1 or WP_067850069.1 or WP_067851077.1 or WP_067851286.1

22. 3-hydroxyacyl-[acyl-carrier-protein] dehydratase (n-C14:1), EC 4.2.1.61
   (R)-3-hydroxy-cis-myristol-7-eoyl-[acyl-carrier protein] => H2O + Trans-3-cis-7-myristoleoyl-[acyl-carrier protein]  (cytosol)
   Genes: WP_067846606.1

23. Enoyl-[acyl-carrier-protein] reductase (NADPH) (n-C14:1), EC 1.3.1.10
   H+ + Nicotinamide adenine dinucleotide phosphate - reduced + Trans-3-cis-7-myristoleoyl-[acyl-carrier protein] => Nicotinamide adenine dinucleotide phosphate + Cis-tetradec-7-enoyl-[acyl-carrier protein] (n-C14:1)  (cytosol)

24. 3-oxoacyl-[acyl-carrier-protein] synthase (n-C16:1), EC 2.3.1.41
   H+ + Malonyl-[acyl-carrier protein] + Cis-tetradec-7-enoyl-[acyl-carrier protein] (n-C14:1) => 3-oxo-cis-palm-9-eoyl-[acyl-carrier protein] + Acyl carrier protein + CO2  (cytosol)
   Genes: WP_067847140.1 or WP_067851265.1 or WP_082744034.1

25. 3-oxoacyl-[acyl-carrier-protein] reductase (n-C16:1), EC 1.1.1.100
   3-oxo-cis-palm-9-eoyl-[acyl-carrier protein] + H+ + Nicotinamide adenine dinucleotide phosphate - reduced => (R)-3-hydroxy-cis-palm-9-eoyl-[acyl-carrier protein] + Nicotinamide adenine dinucleotide phosphate  (cytosol)
   Genes: WP_067849931.1 or WP_067850068.1 or WP_067850069.1 or WP_067851077.1 or WP_067851286.1

26. 3-hydroxyacyl-[acyl-carrier-protein] dehydratase (n-C16:1), EC 4.2.1.61
   (R)-3-hydroxy-cis-palm-9-eoyl-[acyl-carrier protein] => H2O + Trans-3-cis-9-palmitoleoyl-[acyl-carrier protein]  (cytosol)
   Genes: WP_067846606.1

27. Enoyl-[acyl-carrier-protein] reductase (NADPH) (n-C16:1), EC 1.3.1.10
   H+ + Nicotinamide adenine dinucleotide phosphate - reduced + Trans-3-cis-9-palmitoleoyl-[acyl-carrier protein] => Cis-hexadec-9-enoyl-[acyl-carrier protein] (n-C16:1) + Nicotinamide adenine dinucleotide phosphate  (cytosol)

28. 3-oxoacyl-[acyl-carrier-protein] synthase (n-C18:1), EC 2.3.1.179
   H+ + Cis-hexadec-9-enoyl-[acyl-carrier protein] (n-C16:1) + Malonyl-[acyl-carrier protein] => 3-oxo-cis-vacc-11-enoyl-[acyl-carrier protein] + Acyl carrier protein + CO2  (cytosol)
   Genes: WP_067847140.1 or WP_067851265.1 or WP_082744034.1

29. 3-oxoacyl-[acyl-carrier-protein] reductase (n-C18:1), EC 1.1.1.100
   3-oxo-cis-vacc-11-enoyl-[acyl-carrier protein] + H+ + Nicotinamide adenine dinucleotide phosphate - reduced => (R)-3-hydroxy-cis-vacc-11-enoyl-[acyl-carrier protein] + Nicotinamide adenine dinucleotide phosphate  (cytosol)
   Genes: WP_067849931.1 or WP_067850068.1 or WP_067850069.1 or WP_067851077.1 or WP_067851286.1

30. 3-hydroxyacyl-[acyl-carrier-protein] dehydratase (n-C18:1), EC 4.2.1.61
   (R)-3-hydroxy-cis-vacc-11-enoyl-[acyl-carrier protein] => H2O + Trans-3-cis-11-vacceoyl-[acyl-carrier protein]  (cytosol)
   Genes: WP_067846606.1

31. Enoyl-[acyl-carrier-protein] reductase (NADH) (n-C18:1), EC 1.3.1.9
   H+ + Nicotinamide adenine dinucleotide - reduced + Trans-3-cis-11-vacceoyl-[acyl-carrier protein] => Nicotinamide adenine dinucleotide + Cis-octadec-11-enoyl-[acyl-carrier protein] (n-C18:1)  (cytosol)

32. Acyl-[acyl-carrier-protein] synthetase (n-C14:0), EC 6.2.1.20
   Acyl carrier protein + ATP + Tetradecanoate (n-C14:0) => AMP + Myristoyl-ACP (n-C14:0ACP) + Diphosphate  (cytosol)
   Genes: WP_067846962.1 or WP_067847048.1 or (WP_067847048.1 and WP_067847181.1) or (WP_067847048.1 and WP_067851263.1)

33. 3-oxoacyl-[acyl-carrier-protein] synthase (n-C16:0), EC 2.3.1.86
   H+ + Malonyl-[acyl-carrier protein] + Myristoyl-ACP (n-C14:0ACP) => 3-Oxohexadecanoyl-[acyl-carrier protein] + Acyl carrier protein + CO2  (cytosol)
   Genes: WP_067847140.1 or WP_067851265.1 or WP_082744034.1

34. 3-oxoacyl-[acyl-carrier-protein] reductase (n-C16:0), EC 2.3.1.86
   3-Oxohexadecanoyl-[acyl-carrier protein] + H+ + Nicotinamide adenine dinucleotide phosphate - reduced <=> R-3-hydroxypalmitoyl-[acyl-carrier protein] + Nicotinamide adenine dinucleotide phosphate  (cytosol)
   Genes: WP_067849931.1 or WP_067850068.1 or WP_067850069.1 or WP_067851077.1 or WP_067851286.1

35. 3-hydroxyacyl-[acyl-carrier-protein] dehydratase (n-C16:0), EC 4.2.1.59
   R-3-hydroxypalmitoyl-[acyl-carrier protein] => H2O + Trans-Hexadec-2-enoyl-[acyl-carrier protein]  (cytosol)
   Genes: WP_067846606.1

36. Enoyl-[acyl-carrier-protein] reductase (NADPH) (n-C16:0), EC 1.3.1.10
   H+ + Nicotinamide adenine dinucleotide phosphate - reduced + Trans-Hexadec-2-enoyl-[acyl-carrier protein] => Nicotinamide adenine dinucleotide phosphate + Palmitoyl-ACP (n-C16:0ACP)  (cytosol)

37. 3-oxoacyl-[acyl-carrier-protein] synthase (n-C18:0), EC 2.3.1.41
   H+ + Malonyl-[acyl-carrier protein] + Palmitoyl-ACP (n-C16:0ACP) => 3-Oxooctadecanoyl-[acyl-carrier protein] + Acyl carrier protein + CO2  (cytosol)
   Genes: WP_067847140.1 or WP_067851265.1 or WP_082744034.1

38. 3-oxoacyl-[acyl-carrier-protein] reductase (n-C18:0), EC 1.1.1.100
   3-Oxooctadecanoyl-[acyl-carrier protein] + H+ + Nicotinamide adenine dinucleotide phosphate - reduced <=> (R)-3-Hydroxyoctadecanoyl-[acyl-carrier protein] + Nicotinamide adenine dinucleotide phosphate  (cytosol)
   Genes: WP_067849931.1 or WP_067850068.1 or WP_067850069.1 or WP_067851077.1 or WP_067851286.1

39. 3-hydroxyacyl-[acyl-carrier-protein] dehydratase (n-C18:0), EC 4.2.1.61
   (R)-3-Hydroxyoctadecanoyl-[acyl-carrier protein] => H2O + Trans-octadec-2-enoyl-[acyl-carrier protein]  (cytosol)
   Genes: WP_067846606.1

40. Enoyl-[acyl-carrier-protein] reductase (NADPH) (n-C18:0), EC 1.3.1.10
   H+ + Nicotinamide adenine dinucleotide phosphate - reduced + Trans-octadec-2-enoyl-[acyl-carrier protein] => Nicotinamide adenine dinucleotide phosphate + Octadecanoyl-ACP (n-C18:0ACP)  (cytosol)

41. Acyl-[acyl-carrier-protein] synthetase  (n-C14:1), EC 6.2.1.20
   Acyl carrier protein + ATP + Tetradecenoate (n-C14:1) => AMP + Diphosphate + Cis-tetradec-7-enoyl-[acyl-carrier protein] (n-C14:1)  (cytosol)
   Genes: WP_067846962.1 or WP_067847048.1 or (WP_067847048.1 and WP_067847181.1) or (WP_067847048.1 and WP_067851263.1)

42. Acyl-[acyl-carrier-protein] synthetase  (n-C16:0), EC 6.2.1.20
   Acyl carrier protein + ATP + Hexadecanoate (n-C16:0) => AMP + Palmitoyl-ACP (n-C16:0ACP) + Diphosphate  (cytosol)
   Genes: WP_067846962.1 or WP_067847048.1 or (WP_067847048.1 and WP_067847181.1) or (WP_067847048.1 and WP_067851263.1)

43. Acyl-[acyl-carrier-protein] synthetase  (n-C16:1)
   Acyl carrier protein + ATP + Hexadecenoate (n-C16:1) => AMP + Cis-hexadec-9-enoyl-[acyl-carrier protein] (n-C16:1) + Diphosphate  (cytosol)
   Genes: WP_067846962.1 or WP_067847048.1 or (WP_067847048.1 and WP_067847181.1) or (WP_067847048.1 and WP_067851263.1)

44. Acyl-[acyl-carrier-protein] synthetase  (n-C18:1)
   Acyl carrier protein + ATP + Octadecenoate (n-C18:1) => AMP + Cis-octadec-11-enoyl-[acyl-carrier protein] (n-C18:1) + Diphosphate  (cytosol)
   Genes: WP_067846962.1 or WP_067847048.1 or (WP_067847048.1 and WP_067847181.1) or (WP_067847048.1 and WP_067851263.1)

45. Acyl-[acyl-carrier-protein] synthetase  (n-C18:0), EC 6.2.1.20
   Acyl carrier protein + ATP + Octadecanoate (n-C18:0) => AMP + Octadecanoyl-ACP (n-C18:0ACP) + Diphosphate  (cytosol)
   Genes: WP_067846962.1 or (WP_067847048.1 and WP_067847181.1) or (WP_067847048.1 and WP_067851263.1)

46. Acyl-[acyl-carrier-protein] synthetase  (n-C12:0), EC 6.2.1.
   Acyl carrier protein + ATP + Dodecanoate (n-C12:0) => AMP + Dodecanoyl-ACP (n-C12:0ACP) + Diphosphate  (cytosol)
   Genes: WP_067846962.1 or (WP_067847048.1 and WP_067847181.1) or (WP_067847048.1 and WP_067851263.1)

47. 3-oxoacyl-[acyl-carrier-protein] synthase (n-C14:0), EC 2.3.1.86
   Dodecanoyl-ACP (n-C12:0ACP) + H+ + Malonyl-[acyl-carrier protein] => 3-Oxotetradecanoyl-[acyl-carrier protein] + Acyl carrier protein + CO2  (cytosol)
   Genes: WP_067847140.1 or WP_067851265.1 or WP_082744034.1

48. 3-oxoacyl-[acyl-carrier-protein] reductase (n-C14:0), EC 2.3.1.86
   3-Oxotetradecanoyl-[acyl-carrier protein] + H+ + Nicotinamide adenine dinucleotide phosphate - reduced <=> (R)-3-Hydroxytetradecanoyl-[acyl-carrier protein] + Nicotinamide adenine dinucleotide phosphate  (cytosol)
   Genes: WP_067849931.1 or WP_067850068.1 or WP_067850069.1 or WP_067851077.1 or WP_067851286.1

49. 3-hydroxyacyl-[acyl-carrier-protein] dehydratase (n-C14:0), EC 4.2.1.59
   (R)-3-Hydroxytetradecanoyl-[acyl-carrier protein] => H2O + Trans-Tetradec-2-enoyl-[acyl-carrier protein]  (cytosol)
   Genes: WP_067846606.1

50. Enoyl-[acyl-carrier-protein] reductase (NADH) (n-C14:0), EC 2.3.1.-
   H+ + Nicotinamide adenine dinucleotide - reduced + Trans-Tetradec-2-enoyl-[acyl-carrier protein] => Myristoyl-ACP (n-C14:0ACP) + Nicotinamide adenine dinucleotide  (cytosol)

51. Acyl-[acyl-carrier-protein] synthetase  (n-C10:0), EC 6.2.1.20
   Acyl carrier protein + ATP + Decanoate (n-C10:0) => AMP + Decanoyl-ACP (n-C10:0ACP) + Diphosphate  (cytosol)
   Genes: WP_067846962.1 or (WP_067847048.1 and WP_067847181.1) or (WP_067847048.1 and WP_067851263.1)

52. 3-oxoacyl-[acyl-carrier-protein] synthase (n-C12:0), EC 2.3.1.86
   Decanoyl-ACP (n-C10:0ACP) + H+ + Malonyl-[acyl-carrier protein] => 3-Oxododecanoyl-[acyl-carrier protein] + Acyl carrier protein + CO2  (cytosol)
   Genes: WP_067847140.1 or WP_067851265.1 or WP_082744034.1

53. 3-oxoacyl-[acyl-carrier-protein] reductase (n-C12:0), EC 2.3.1.86
   3-Oxododecanoyl-[acyl-carrier protein] + H+ + Nicotinamide adenine dinucleotide phosphate - reduced <=> (R)-3-Hydroxydodecanoyl-[acyl-carrier protein] + Nicotinamide adenine dinucleotide phosphate  (cytosol)
   Genes: WP_067849931.1 or WP_067850068.1 or WP_067850069.1 or WP_067851077.1 or WP_067851286.1

54. Acyl-[acyl-carrier-protein] synthetase  (n-C8:0), EC 6.2.1.
   Acyl carrier protein + ATP + Octanoate (n-C8:0) => AMP + Octanoyl-ACP (n-C8:0ACP) + Diphosphate  (cytosol)
   Genes: WP_067846962.1 or (WP_067847048.1 and WP_067847181.1) or (WP_067847048.1 and WP_067851263.1)

55. Fatty-acyl-ACP hydrolase, EC 3.1.2.21
   H2O + Octanoyl-ACP (n-C8:0ACP) => Acyl carrier protein + H+ + Octanoate (n-C8:0)  (cytosol)

56. D-alanine-D-alanine ligase (reversible), EC 6.3.2.4
   2 D-Alanine + ATP <=> ADP + D-Alanyl-D-alanine + H+ + Phosphate  (cytosol)
   Genes: WP_067850645.1

57. UDP-N-acetylmuramoyl-L-alanyl-D-glutamyl-meso-2,6-diaminopimeloyl-D-alanyl-D-alanine synthetase, EC 6.3.2.10
   D-Alanyl-D-alanine + ATP + UDP-N-acetylmuramoyl-L-alanyl-D-gamma-glutamyl-meso-2,6-diaminopimelate => ADP + H+ + Phosphate + UDP-N-acetylmuramoyl-L-alanyl-D-glutamyl-meso-2,6-diaminopimeloyl-D-alanyl-D-alanine  (cytosol)
   Genes: WP_067850643.1

58. Phospho-N-acetylmuramoyl-pentapeptide-transferase (meso-2,6-diaminopimelate), EC 2.7.8.13
   Undecaprenyl phosphate + UDP-N-acetylmuramoyl-L-alanyl-D-glutamyl-meso-2,6-diaminopimeloyl-D-alanyl-D-alanine => Undecaprenyl-diphospho-N-acetylmuramoyl-L-alanyl-D-glutamyl-meso-2,6-diaminopimeloyl-D-alanyl-D-alanine + UMP  (cytosol)
   Genes: WP_067849922.1

59. UDP-N-acetylglucosamine-N-acetylmuramyl-(pentapeptide)pyrophosphoryl-undecaprenol N-acetylglucosamine transferase, EC 2.4.1.227
   UDP-N-acetyl-D-glucosamine + Undecaprenyl-diphospho-N-acetylmuramoyl-L-alanyl-D-glutamyl-meso-2,6-diaminopimeloyl-D-alanyl-D-alanine => H+ + Undecaprenyl-diphospho-N-acetylmuramoyl-(N-acetylglucosamine)-L-ala-D-glu-meso-2,6-diaminopimeloyl-D-ala-D-ala + UDP  (cytosol)
   Genes: WP_067849919.1

60. PBP substrate translocator
   Undecaprenyl-diphospho-N-acetylmuramoyl-(N-acetylglucosamine)-L-ala-D-glu-meso-2,6-diaminopimeloyl-D-ala-D-ala [cytosol] <=> Undecaprenyl-diphospho-N-acetylmuramoyl-(N-acetylglucosamine)-L-ala-D-glu-meso-2,6-diaminopimeloyl-D-ala-D-ala [extracellular space]
   Genes: WP_067849904.1

61. Murein polymerizing transglycosylase 2 (three linked units)
   Two linked disacharide pentapeptide murein units (uncrosslinked, middle of chain) + Undecaprenyl-diphospho-N-acetylmuramoyl-(N-acetylglucosamine)-L-ala-D-glu-meso-2,6-diaminopimeloyl-D-ala-D-ala => H+ + Three linked disacharide pentapeptide murein units (uncrosslinked, middle of chain) + Undecaprenyl diphosphate  (extracellular space)
   Genes: WP_067845868.1

62. Murein crosslinking transpeptidase 1A:(A2pm->D-ala) (periplasm)
   Three linked disacharide pentapeptide murein units (uncrosslinked, middle of chain) => 2 D-Alanine + Three disacharide linked murein units (pentapeptide crosslinked tetrapeptide (A2pm->D-ala) tetrapeptide corsslinked tetrapeptide (A2pm->D-ala)) (middle of chain)  (extracellular space)
   Genes: WP_067845868.1

63. Murein D,D-carboxypeptidase (murein5px4px4p) (periplasm), EC 3.4.16.4
   H2O + Three disacharide linked murein units (pentapeptide crosslinked tetrapeptide (A2pm->D-ala) tetrapeptide corsslinked tetrapeptide (A2pm->D-ala)) (middle of chain) => D-Alanine + Three disacharide linked murein units (tetrapeptide crosslinked tetrapeptide (A2pm->D-ala) & tetrapeptide corsslinked tetrapeptide (A2pm->D-ala)) (middle of chain)  (extracellular space)
   Genes: WP_067845961.1 or WP_067848058.1

64. Undecaprenyl-diphosphatase (periplasm)
   H2O + Undecaprenyl diphosphate => H+ + Phosphate + Undecaprenyl phosphate  (extracellular space)
   Genes: WP_067851059.1

65. Murein polymerizing transglycosylase
   2 Undecaprenyl-diphospho-N-acetylmuramoyl-(N-acetylglucosamine)-L-ala-D-glu-meso-2,6-diaminopimeloyl-D-ala-D-ala => 2 H+ + Two linked disacharide pentapeptide murein units (uncrosslinked, middle of chain) + 2 Undecaprenyl diphosphate  (extracellular space)
   Genes: WP_067845868.1

66. Murein crosslinking transpeptidase 1A:(A2pm->D-ala) (periplasm)
   Two linked disacharide pentapeptide murein units (uncrosslinked, middle of chain) => D-Alanine + Two disacharide linked murein units, pentapeptide crosslinked tetrapeptide (A2pm->D-ala) (middle of chain)  (extracellular space)
   Genes: WP_067845868.1

67. Murein D,D-carboxypeptidase (murein5px4p) (periplasm), EC 3.4.16.4
   H2O + Two disacharide linked murein units, pentapeptide crosslinked tetrapeptide (A2pm->D-ala) (middle of chain) => D-Alanine + Two disacharide linked murein units, tetrapeptide corsslinked tetrapeptide (A2pm->D-ala) (middle of chain)  (extracellular space)
   Genes: WP_067845961.1 or WP_067848058.1

68. Murein crosslinking transpeptidase 1B:(A2pm->A2pm) (periplasm)
   Two linked disacharide pentapeptide murein units (uncrosslinked, middle of chain) => D-Alanyl-D-alanine + Two disacharide linked murein units, pentapeptide corsslinked tripeptide (A2pm->A2pm) (middle of chain)  (extracellular space)
   Genes: WP_067845868.1

69. Murein D,D-carboxypeptidase (murein5p5p) (periplasm), EC 3.4.16.4
   H2O + Two linked disacharide pentapeptide murein units (uncrosslinked, middle of chain) => D-Alanine + Two linked disacharide pentapeptide and tetrapeptide murein units (uncrosslinked, middle of chain)  (extracellular space)
   Genes: WP_067845961.1 or WP_067848058.1

70. Murein D,D-carboxypeptidase (murein5p4p) (periplasm), EC 3.4.16.4
   H2O + Two linked disacharide pentapeptide and tetrapeptide murein units (uncrosslinked, middle of chain) => D-Alanine + Two linked disacharide tetrapeptide murein units (uncrosslinked, middle of chain)  (extracellular space)
   Genes: WP_067845961.1 or WP_067848058.1

71. Fatty-acid-CoA ligase (decanoate transport via vectoral Co-A coupling)
   ATP [cytosol] + Coenzyme A [cytosol] + Decanoate (n-C10:0) [periplasm] + H+ [periplasm] => AMP [cytosol] + Decanoyl-CoA (n-C10:0CoA) [cytosol] + H+ [cytosol] + Diphosphate [cytosol]
   Genes: WP_067847166.1 or WP_067847184.1 or WP_067850073.1 or WP_067850401.1 or WP_067851190.1

72. Fatty-acid-CoA thioesterase (decanoate), EC 3.1.2.2
   Decanoyl-CoA (n-C10:0CoA) + H2O => Coenzyme A + Decanoate (n-C10:0) + H+  (cytosol)

73. Fatty-acid-CoA ligase (dodecanoate transport via vectoral Co-A coupling)
   ATP [cytosol] + Coenzyme A [cytosol] + Dodecanoate (n-C12:0) [periplasm] + H+ [periplasm] => AMP [cytosol] + Dodecanoyl-CoA (n-C12:0CoA) [cytosol] + H+ [cytosol] + Diphosphate [cytosol]
   Genes: WP_067847166.1 or WP_067847184.1 or WP_067850073.1 or WP_067850401.1 or WP_067851190.1

74. Fatty-acid-CoA thioesterase (dodecanoate), EC 3.1.2.2
   Dodecanoyl-CoA (n-C12:0CoA) + H2O => Coenzyme A + Dodecanoate (n-C12:0) + H+  (cytosol)

75. Fatty-acid-CoA ligase (tetradecanoate transport via vectoral Co-A coupling)
   ATP [cytosol] + Coenzyme A [cytosol] + H+ [periplasm] + Tetradecanoate (n-C14:0) [periplasm] => AMP [cytosol] + H+ [cytosol] + Diphosphate [cytosol] + Tetradecanoyl-CoA (n-C14:0CoA) [cytosol]
   Genes: WP_067847166.1 or WP_067847184.1 or WP_067850073.1 or WP_067850401.1 or WP_067851190.1

76. Fatty-acid-CoA thioesterase (tetradecanoate), EC 3.1.2.2
   H2O + Tetradecanoyl-CoA (n-C14:0CoA) => Coenzyme A + H+ + Tetradecanoate (n-C14:0)  (cytosol)
   Genes: WP_067848438.1

77. Fatty-acid-CoA ligase (tetradecenoate transport via vectoral Co-A coupling)
   ATP [cytosol] + Coenzyme A [cytosol] + H+ [periplasm] + Tetradecenoate (n-C14:1) [periplasm] => AMP [cytosol] + H+ [cytosol] + Diphosphate [cytosol] + Tetradecenoyl-CoA (n-C14:1CoA) [cytosol]
   Genes: WP_067847166.1 or WP_067847184.1 or WP_067850073.1 or WP_067850401.1 or WP_067851190.1

78. Fatty-acid-CoA thioesterase (tetradecenoate)
   H2O + Tetradecenoyl-CoA (n-C14:1CoA) => Coenzyme A + H+ + Tetradecenoate (n-C14:1)  (cytosol)

79. Fatty-acid-CoA ligase (hexadecanoate transport via vectoral Co-A coupling)
   ATP [cytosol] + Coenzyme A [cytosol] + H+ [periplasm] + Hexadecanoate (n-C16:0) [periplasm] => AMP [cytosol] + H+ [cytosol] + Palmitoyl-CoA (n-C16:0CoA) [cytosol] + Diphosphate [cytosol]
   Genes: WP_067847166.1 or WP_067847184.1 or WP_067850073.1 or WP_067850401.1 or WP_067851190.1

80. Fatty-acid-CoA thioesterase (hexadecanoate), EC 3.1.2.22
   H2O + Palmitoyl-CoA (n-C16:0CoA) => Coenzyme A + H+ + Hexadecanoate (n-C16:0)  (cytosol)
   Genes: WP_067848438.1

81. Fatty-acid-CoA ligase (hexadecenoate transport via vectoral Co-A coupling)
   ATP [cytosol] + Coenzyme A [cytosol] + H+ [periplasm] + Hexadecenoate (n-C16:1) [periplasm] => AMP [cytosol] + H+ [cytosol] + Hexadecenoyl-CoA (n-C16:1CoA) [cytosol] + Diphosphate [cytosol]
   Genes: WP_067847166.1 or WP_067847184.1 or WP_067850073.1 or WP_067850401.1 or WP_067851190.1

82. Fatty-acid-CoA thioesterase (hexadecenoate)
   H2O + Hexadecenoyl-CoA (n-C16:1CoA) => Coenzyme A + H+ + Hexadecenoate (n-C16:1)  (cytosol)
   Genes: WP_067848438.1

83. Fatty-acid-CoA ligase (octadecanoate transport via vectoral Co-A coupling)
   ATP [cytosol] + Coenzyme A [cytosol] + H+ [periplasm] + Octadecanoate (n-C18:0) [periplasm] => AMP [cytosol] + H+ [cytosol] + Diphosphate [cytosol] + Stearoyl-CoA (n-C18:0CoA) [cytosol]
   Genes: WP_067847166.1 or WP_067847184.1 or WP_067850073.1 or WP_067850401.1 or WP_067851190.1

84. Fatty-acid-CoA thioesterase (octadecanoate), EC 3.1.2.2
   H2O + Stearoyl-CoA (n-C18:0CoA) => Coenzyme A + H+ + Octadecanoate (n-C18:0)  (cytosol)

85. Fatty-acid-CoA ligase (octadecenoate transport via vectoral Co-A coupling)
   ATP [cytosol] + Coenzyme A [cytosol] + H+ [periplasm] + Octadecenoate (n-C18:1) [periplasm] => AMP [cytosol] + H+ [cytosol] + Octadecenoyl-CoA (n-C18:1CoA) [cytosol] + Diphosphate [cytosol]
   Genes: WP_067847166.1 or WP_067847184.1 or WP_067850073.1 or WP_067850401.1 or WP_067851190.1

86. Fatty-acid-CoA thioesterase (octadecenoate)
   H2O + Octadecenoyl-CoA (n-C18:1CoA) => Coenzyme A + H+ + Octadecenoate (n-C18:1)  (cytosol)

87. Fatty-acid-CoA ligase (hexanoate transport via vectoral Co-A coupling)
   ATP [cytosol] + Coenzyme A [cytosol] + H+ [periplasm] + Hexanoate (n-C6:0) [periplasm] => AMP [cytosol] + H+ [cytosol] + Hexanoyl-CoA (n-C6:0CoA) [cytosol] + Diphosphate [cytosol]
   Genes: WP_067847166.1 or WP_067847184.1 or WP_067850073.1 or WP_067850401.1 or WP_067851190.1

88. Fatty-acid-CoA ligase (octanoate transport via vectoral Co-A coupling)
   ATP [cytosol] + Coenzyme A [cytosol] + H+ [periplasm] + Octanoate (n-C8:0) [periplasm] => AMP [cytosol] + H+ [cytosol] + Octanoyl-CoA (n-C8:0CoA) [cytosol] + Diphosphate [cytosol]
   Genes: WP_067847166.1 or WP_067847184.1 or WP_067850073.1 or WP_067850401.1 or WP_067851190.1

89. Glucosamine-1-phosphate N-acetyltransferase, EC 2.3.1.157
   Acetyl-CoA + D-Glucosamine 1-phosphate => N-Acetyl-D-glucosamine 1-phosphate + Coenzyme A + H+  (cytosol)
   Genes: WP_067850105.1 or WP_067851320.1

90. UDP-N-acetylglucosamine diphosphorylase, EC 2.7.7.23
   N-Acetyl-D-glucosamine 1-phosphate + H+ + UTP => Diphosphate + UDP-N-acetyl-D-glucosamine  (cytosol)
   Genes: WP_067850105.1 or WP_067851320.1

91. UDP-N-acetylglucosamine 1-carboxyvinyltransferase, EC 2.5.1.7
   Phosphoenolpyruvate + UDP-N-acetyl-D-glucosamine => Phosphate + UDP-N-acetyl-3-O-(1-carboxyvinyl)-D-glucosamine  (cytosol)
   Genes: WP_067846631.1 or WP_067849914.1 or WP_082744081.1

92. UDP-N-acetylenolpyruvoylglucosamine reductase, EC 1.3.1.98
   H+ + Nicotinamide adenine dinucleotide phosphate - reduced + UDP-N-acetyl-3-O-(1-carboxyvinyl)-D-glucosamine => Nicotinamide adenine dinucleotide phosphate + UDP-N-acetylmuramate  (cytosol)
   Genes: WP_067849917.1

93. UDP-N-acetylmuramoyl-L-alanine synthetase, EC 6.3.2.8
   L-Alanine + ATP + UDP-N-acetylmuramate => ADP + H+ + Phosphate + UDP-N-acetylmuramoyl-L-alanine  (cytosol)
   Genes: WP_067848268.1

94. UDP-N-acetylmuramoyl-L-alanyl-D-glutamate synthetase, EC 6.3.2.9
   ATP + D-Glutamate + UDP-N-acetylmuramoyl-L-alanine => ADP + H+ + Phosphate + UDP-N-acetylmuramoyl-L-alanyl-D-glutamate  (cytosol)
   Genes: WP_067849920.1

95. UDP-N-acetylmuramoyl-L-alanyl-D-glutamyl-meso-2,6-diaminopimelate synthetase, EC 6.3.2.13
   Meso-2,6-Diaminoheptanedioate + ATP + UDP-N-acetylmuramoyl-L-alanyl-D-glutamate => ADP + H+ + Phosphate + UDP-N-acetylmuramoyl-L-alanyl-D-gamma-glutamyl-meso-2,6-diaminopimelate  (cytosol)
   Genes: WP_067849672.1 or WP_067849923.1 or WP_082744176.1

96. UTP-glucose-1-phosphate uridylyltransferase (irreversible), EC 2.7.7.9
   D-Glucose 1-phosphate + H+ + UTP => Diphosphate + UDPglucose  (cytosol)
   Genes: WP_067846136.1 or WP_067847100.1

97. Glutamine-fructose-6-phosphate transaminase, EC 2.6.1.16
   D-Fructose 6-phosphate + L-Glutamine => D-Glucosamine 6-phosphate + L-Glutamate  (cytosol)
   Genes: WP_067846420.1

98. Phosphoglucosamine mutase, EC 5.4.2.10
   D-Glucosamine 1-phosphate <=> D-Glucosamine 6-phosphate  (cytosol)
   Genes: WP_067846423.1

99. Glutamate racemase, EC 5.1.1.3
   D-Glutamate <=> L-Glutamate  (cytosol)
   Genes: WP_067848316.1

100. Murein D,D-carboxypeptidase (murein5p3p) (periplasm), EC 3.4.16.4
   H2O + Two linked disacharide pentapeptide and tripeptide murein units (uncrosslinked, middle of chain) => D-Alanine + Two linked disacharide tetrapeptide and tripeptide murein units (uncrosslinked, middle of chain)  (extracellular space)
   Genes: WP_067845961.1 or WP_067848058.1

101. Myo-inositol 1-phosphatase, EC 3.1.3.25
   H2O + 1D-myo-Inositol 1-phosphate => Myo-Inositol + Phosphate  (cytosol)
   Genes: WP_067846065.1

102. Undecaprenyl-diphosphatase
   H2O + Undecaprenyl diphosphate => H+ + Phosphate + Undecaprenyl phosphate  (cytosol)
   Genes: WP_067850555.1 or WP_067850688.1 or WP_067851059.1

103. GDP-mannose phyrophosphatase, EC 3.6.1.21
   GDP-D-mannose + H2O => GMP + 2 H+ + D-Mannose 1-phosphate  (cytosol)

104. Mannose-1-phosphate guanylyltransferase (GDP), EC 2.7.7.22
   GDP + H+ + D-Mannose 1-phosphate => GDP-D-mannose + Phosphate  (cytosol)
   Genes: WP_067850599.1

Genes: WP_067846606.1, WP_067849931.1, WP_067850068.1, WP_067850069.1, WP_067851077.1, WP_067851286.1, WP_067847140.1, WP_067851265.1, WP_082744034.1, WP_067846962.1, WP_067847048.1, WP_067847181.1, WP_067851263.1, WP_067850645.1, WP_067848438.1, WP_067847166.1, WP_067847184.1, WP_067850073.1, WP_067850401.1, WP_067851190.1, WP_067850105.1, WP_067851320.1, WP_067846136.1, WP_067847100.1, WP_067846420.1, WP_067848316.1, WP_067850599.1, WP_067845868.1, WP_067845961.1, WP_067848058.1, WP_067846065.1, WP_067849922.1, WP_067846423.1, WP_067849672.1, WP_067849923.1, WP_082744176.1, WP_067849904.1, WP_067846631.1, WP_067849914.1, WP_082744081.1, WP_067849919.1, WP_067849920.1, WP_067848268.1, WP_067849917.1, WP_067850555.1, WP_067850688.1, WP_067851059.1, WP_067850643.1